One subsystem of KBase model GCF_000970085.1, a genome-scale metabolic model of Methanosarcina siciliae T4/M: 5 reactions and 9 genes.
The model file names no subsystems; reactions are grouped by the subsystem or pathway that their identifiers have in BiGG, VMH, KEGG or MetaCyc, so a group may be only a fragment of its pathway.

- Glucose-1-phosphate + TTP <=> PPi + dTDPglucose in the cytosol. dTTP:alpha-D-glucose-1-phosphate thymidylyltransferase (EC 2.7.7.24), encoded by glmU [MSSIT_RS06305] and MSSIT_RS15310 and MSSIT_RS06155. KEGG R02328.
- dTDPglucose => H2O + dTDP-4-oxo-6-deoxy-D-glucose in the cytosol. dTDPglucose 4,6-hydro-lyase (EC 4.2.1.46), encoded by rfbB [MSSIT_RS15320] and MSSIT_RS02830 and rfbB [MSSIT_RS16725]. KEGG R06513.
- dTDP-4-oxo-6-deoxy-D-glucose <=> dTDP-4-oxo-L-rhamnose in the cytosol. dTDP-4-dehydro-6-deoxy-D-glucose 3,5-epimerase (EC 5.1.3.13), encoded by rfbC [MSSIT_RS16730] and MSSIT_RS10215. KEGG R06514.
- NADP + dTDP-rhamnose <=> NADPH + H+ + dTDP-4-oxo-L-rhamnose in the cytosol. dTDP-6-deoxy-L-mannose:NADP+ 4-oxidoreductase (EC 1.1.1.133), encoded by rfbD [MSSIT_RS15315]. KEGG R02777.
- H2O + Inositol 3-phosphate => Phosphate + L-Inositol in the cytosol. 1D-myo-Inositol 3-phosphate phosphohydrolase (EC 3.1.3.25), encoded by MSSIT_RS12045. KEGG R01187.

Subsystem: Streptomycin biosynthesis